Gut microbiome atlas model msp_1199: Glycerolipid metabolism
Organism: unclassified Clostridiales 5 (metagenomic species pangenome msp_1199)
11 reactions.
The model file names no subsystems; reactions are grouped by the subsystem or pathway that their identifiers have in BiGG, VMH, KEGG or MetaCyc, so a group may be only a fragment of its pathway.

1. Glycerol:NAD+ oxidoreductase, EC 1.1.1.1, 1.1.1.2, 1.1.1.21, 1.1.1.72
   NADH + H+ + D-Glyceraldehyde -> NAD + Glycerol  (cytosol)

2. ATP:glycerol 3-phosphotransferase, EC 2.7.1.30
   ATP + Glycerol -> ADP + Glycerol-3-phosphate  (cytosol)

3. acyl-CoA:sn-glycerol-3-phosphate 1-O-acyltransferase, EC 2.3.1.15
   Glycerol-3-phosphate + Acyl-CoA -> CoA + 1-Acyl-sn-glycerol 3-phosphate  (cytosol)

4. 1-acylglycerol-3-phosphate O-acyltransferase, EC 2.3.1.51
   1-Acyl-sn-glycerol 3-phosphate + Acyl-CoA -> CoA + 1,2-diacyl-sn-glycerol 3-phosphate  (cytosol)

5. Glycerol:NADP+ oxidoreductase, EC 1.1.1.1, 1.1.1.2, 1.1.1.21, 1.1.1.72
   NADPH + H+ + D-Glyceraldehyde -> NADP + Glycerol  (cytosol)

6. ATP:1,2-diacylglycerol 3-phosphotransferase, EC 2.7.1.107
   ATP + 1,2-Diacyl-sn-glycerol -> ADP + 1,2-diacyl-sn-glycerol 3-phosphate  (cytosol)

7. 1,2-Diacyl-sn-glycerol acylhydrolase, EC 3.1.1.3, 3.1.1.79
   H2O + 1,2-Diacyl-sn-glycerol -> Carboxylic acid + H+ + Glyceride  (cytosol)

8. Glycerol-ester acylhydrolase, EC 3.1.1.23, 3.1.1.79
   H2O + Glyceride -> Carboxylic acid + H+ + Glycerol  (cytosol)

9. UDPglucose:1,2-diacylglycerol 3-D-glucosyltransferase, EC 2.4.1.157
   UDP-glucose + 1,2-Diacyl-sn-glycerol <-> UDP + Glcbeta1->3acyl2Gro  (cytosol)

10. Diglucosyl diacylglycerol synthase, EC 2.4.1.-
   UDP-glucose + Glcbeta1->3acyl2Gro <-> UDP + Diglucosyl-diacylglycerol  (cytosol)

11. Digalactosyl-diacylglycerol galactohydrolase, EC 3.2.1.22
   H2O + DGDG -> Galactose + MGDG  (cytosol)